# Mitochondrial large ribosomal subunit
Organism: Homo sapiens
Complex Portal accession: CPX-26336

Components:
- MRPS14 (Small ribosomal subunit protein uS14m, UniProt O60783)
- RPL27A (Large ribosomal subunit protein uL15, UniProt P46776)
- MRPL19 (Large ribosomal subunit protein bL19m, UniProt P49406)
- RPL38 (Large ribosomal subunit protein eL38, UniProt P63173)
- MRPL20 (Large ribosomal subunit protein bL20m, UniProt Q9BYC9)
- MRPL46 (Large ribosomal subunit protein mL46, UniProt Q9H2W6)

Evidence: machine learning method evidence used in automatic assertion (ECO:0008004)
References: PMID 34819669